Regulon: Sobic.006G184800 targets
Species: Sorghum bicolor
Database: PlantRegMap
Method: promoter scan with the factor's binding motif, no further support

Genes with the motif in their promoter (259):
Sobic.001G009000, Sobic.001G040000, Sobic.001G041100, Sobic.001G088500, Sobic.001G091600, Sobic.001G107550, Sobic.001G117600, Sobic.001G132800, Sobic.001G143800, Sobic.001G156800, Sobic.001G156900, Sobic.001G161300, Sobic.001G191600, Sobic.001G198200, Sobic.001G209300, Sobic.001G227000, Sobic.001G242200, Sobic.001G246800, Sobic.001G256200, Sobic.001G261424, Sobic.001G261525, Sobic.001G268300, Sobic.001G269501, Sobic.001G305350, Sobic.001G326600,
Sobic.001G329200, Sobic.001G330775, Sobic.001G332050, Sobic.001G371300, Sobic.001G377700, Sobic.001G394700, Sobic.001G432900, Sobic.001G451150, Sobic.001G452000, Sobic.001G452400, Sobic.001G480900, Sobic.001G519700, Sobic.001G530650, Sobic.002G013500, Sobic.002G018000, Sobic.002G029500, Sobic.002G035500, Sobic.002G053600, Sobic.002G065500, Sobic.002G076400, Sobic.002G079700, Sobic.002G081700, Sobic.002G096700, Sobic.002G105350, Sobic.002G110600,
Sobic.002G128200, Sobic.002G144500, Sobic.002G174801, Sobic.002G175000, Sobic.002G193600, Sobic.002G194100, Sobic.002G205900, Sobic.002G215800, Sobic.002G228900, Sobic.002G244500, Sobic.002G251000, Sobic.002G260100, Sobic.002G261450, Sobic.002G265001, Sobic.002G269100, Sobic.002G271700, Sobic.002G271900, Sobic.002G286100, Sobic.002G295400, Sobic.002G318900, Sobic.002G326400, Sobic.002G330900, Sobic.002G337600, Sobic.002G357300, Sobic.002G382300,
Sobic.002G383050, Sobic.002G386300, Sobic.002G398000, Sobic.002G403500, Sobic.002G423100, Sobic.002G427201, Sobic.003G001800, Sobic.003G006866, Sobic.003G014832, Sobic.003G019400, Sobic.003G026400, Sobic.003G063100, Sobic.003G069000, Sobic.003G069601, Sobic.003G073300, Sobic.003G093800, Sobic.003G095750, Sobic.003G110932, Sobic.003G118800, Sobic.003G128550, Sobic.003G135800, Sobic.003G143700, Sobic.003G164300, Sobic.003G191700, Sobic.003G208900,
Sobic.003G217700, Sobic.003G221900, Sobic.003G222000, Sobic.003G228900, Sobic.003G243800, Sobic.003G249600, Sobic.003G263001, Sobic.003G271700, Sobic.003G272001, Sobic.003G291050, Sobic.003G297000, Sobic.003G312000, Sobic.003G313500, Sobic.003G319400, Sobic.003G355800, Sobic.003G357300, Sobic.003G359000, Sobic.003G410100, Sobic.003G414600, Sobic.003G417000, Sobic.003G432200, Sobic.003G442800, Sobic.003G445100, Sobic.004G019200, Sobic.004G050900,
Sobic.004G073232, Sobic.004G081201, Sobic.004G091700, Sobic.004G103901, Sobic.004G106250, Sobic.004G109900, Sobic.004G116900, Sobic.004G156600, Sobic.004G168900, Sobic.004G185200, Sobic.004G190500, Sobic.004G205200, Sobic.004G231400, Sobic.004G245200, Sobic.004G248600, Sobic.004G279100, Sobic.004G305500, Sobic.004G319050, Sobic.004G324000, Sobic.004G329500, Sobic.004G333100, Sobic.004G346750, Sobic.004G349600, Sobic.004G352200, Sobic.004G352301,
Sobic.004G353300, Sobic.005G011700, Sobic.005G045500, Sobic.005G063700, Sobic.005G097000, Sobic.005G109400, Sobic.005G112200, Sobic.005G131800, Sobic.005G182100, Sobic.005G191101, Sobic.005G208600, Sobic.005G216833, Sobic.005G222800, Sobic.005G227300, Sobic.005G230900, Sobic.006G011350, Sobic.006G064900, Sobic.006G068350, Sobic.006G099501, Sobic.006G104500, Sobic.006G135550, Sobic.006G196800, Sobic.006G202000, Sobic.006G204400, Sobic.006G226900,
Sobic.007G003250, Sobic.007G003300, Sobic.007G054400, Sobic.007G060100, Sobic.007G063700, Sobic.007G081200, Sobic.007G082300, Sobic.007G085700, Sobic.007G089600, Sobic.007G090445, Sobic.007G093201, Sobic.007G131100, Sobic.007G133500, Sobic.007G140500, Sobic.007G147600, Sobic.007G147700, Sobic.007G152200, Sobic.007G155100, Sobic.007G156200, Sobic.007G182801, Sobic.007G201300, Sobic.007G212400, Sobic.007G219300, Sobic.007G219400, Sobic.008G006500,
Sobic.008G078200, Sobic.008G087866, Sobic.008G089750, Sobic.008G091842, Sobic.008G107800, Sobic.008G112100, Sobic.008G113350, Sobic.008G131601, Sobic.008G162000, Sobic.008G173200, Sobic.008G187800, Sobic.009G011600, Sobic.009G043000, Sobic.009G043100, Sobic.009G048201, Sobic.009G066800, Sobic.009G071500, Sobic.009G075000, Sobic.009G081700, Sobic.009G082500, Sobic.009G086501, Sobic.009G110600, Sobic.009G110700, Sobic.009G179950, Sobic.009G186900,
Sobic.009G198400, Sobic.009G224100, Sobic.009G227700, Sobic.009G239700, Sobic.009G240100, Sobic.009G247900, Sobic.009G253500, Sobic.009G254800, Sobic.010G041700, Sobic.010G042100, Sobic.010G044400, Sobic.010G063801, Sobic.010G102000, Sobic.010G111700, Sobic.010G119050, Sobic.010G133300, Sobic.010G136200, Sobic.010G168400, Sobic.010G205200, Sobic.010G205300, Sobic.010G218700, Sobic.010G225900, Sobic.010G228200, Sobic.010G228300, Sobic.010G236950,
Sobic.010G239500, Sobic.010G243800, Sobic.010G246132, Sobic.010G247200, Sobic.010G253250, Sobic.010G254900, Sobic.010G264200, Sobic.K005101, Sobic.K026800
